Chorismate biosynthesis in Acidisarcina polymorpha

Class: Metabolic intermediate biosynthesis. Proteins placed by automatic annotation (unreviewed entries).

Sub-pathway: chorismate from D-erythrose 4-phosphate and phosphoenolpyruvate
Step 2 of 7: 3-dehydroquinate synthase (EC 4.2.3.4). Genes: aroB (ACPOL_2028, A0A2Z5FXX6)
  7-phospho-2-dehydro-3-deoxy-D-arabino-heptonate = 3-dehydroquinate + phosphate [RHEA:21968]
Step 3 of 7: 3-dehydroquinate dehydratase (EC 4.2.1.10); shikimate dehydrogenase (NADP(+)) (EC 1.1.1.25). Genes: aroD (ACPOL_1356, A0A2Z5FW29)
  3-dehydroquinate = 3-dehydroshikimate + H2O [RHEA:21096]
  shikimate + NADP(+) = 3-dehydroshikimate + NADPH + H(+) [RHEA:17737]
Step 5 of 7: shikimate kinase (EC 2.7.1.71). Genes: aroK (ACPOL_5949, A0A2Z5G7F6)
  shikimate + ATP = 3-phosphoshikimate + ADP + H(+) [RHEA:13121]
Step 6 of 7: 3-phosphoshikimate 1-carboxyvinyltransferase (EC 2.5.1.19). Genes: aroA (ACPOL_5180, A0A2Z5G6W9)
  3-phosphoshikimate + phosphoenolpyruvate = 5-O-(1-carboxyvinyl)-3-phosphoshikimate + phosphate [RHEA:21256]
Step 7 of 7: chorismate synthase (EC 4.2.3.5). Genes: aroC (ACPOL_2173, A0A2Z5FYF5)
  5-O-(1-carboxyvinyl)-3-phosphoshikimate = chorismate + phosphate [RHEA:21020]
